Organism: Kurthia sibirica. Proteins placed by automatic annotation (unreviewed entries).

Member: tRNA-guanosine(34) preQ1 transglycosylase (EC 2.4.2.29). Genes: tgt (DEX24_14025, A0A2U3AIK2)
  7-aminomethyl-7-carbaguanine + guanosine(34) in tRNA = 7-aminomethyl-7-carbaguanosine(34) in tRNA + guanine [RHEA:24104]
Member: S-adenosylmethionine:tRNA ribosyltransferase-isomerase (EC 2.4.99.17). Genes: queA (DEX24_14020, A0A2U3AIF5)
  7-aminomethyl-7-carbaguanosine(34) in tRNA + S-adenosyl-L-methionine = epoxyqueuosine(34) in tRNA + adenine + L-methionine + 2 H(+) [RHEA:32155]

Pathway: tRNA-queuosine biosynthesis (trna modification) in Kurthia sibirica.
